Sulfur metabolism - Bifidobacterium eulemuris
KEGG pathway beu00920
Organism: Bifidobacterium eulemuris (Prokaryotes > Bacteria > Actinomycetota > Bifidobacterium)
Genes are placed on KEGG's reference pathway by orthology. The organism may not use every step.
Class: Metabolism > Energy metabolism

## Reactions
  L-Serine => O-Acetyl-L-serine. L-Serine + Acetyl-CoA <=> O-Acetyl-L-serine + CoA (R00586, EC 2.3.1.30). Catalysed by serine O-acetyltransferase: BE0216_09660.
  O-Succinyl-L-homoserine + Hydrogen sulfide => Succinate + L-Homocysteine. O-Succinyl-L-homoserine + Hydrogen sulfide <=> L-Homocysteine + Succinate (R01288, EC 2.5.1.48). Catalysed by cystathionine gamma-synthase: BE0216_04605.
  L-Homoserine => O-Succinyl-L-homoserine. Succinyl-CoA + L-Homoserine <=> CoA + O-Succinyl-L-homoserine (R01777, EC 2.3.1.46). Catalysed by homoserine O-succinyltransferase/O-acetyltransferase: BE0216_05960.

## Other genes on the map
  BE0216_07010: ABC transporter ATP-binding protein [K10831; EC 7.6.2.7]
  BE0216_07005: ABC transporter substrate-binding protein [K15551]
  BE0216_07000: ABC transporter permease [K15552]
